Organism: Hordeum vulgare
Source: MapMan bin assignment (PLAZA 5.0)

Polymerase alpha complex (5):
Horvu_MOREX_2H01G416400, Horvu_MOREX_6H01G144100, Horvu_MOREX_7H01G617000, Horvu_MOREX_3H01G508600, Horvu_MOREX_1H01G375500

Polymerase delta complex (5):
Horvu_MOREX_3H01G168500, Horvu_MOREX_5H01G470200, Horvu_MOREX_4H01G490600, Horvu_MOREX_4H01G120000, Horvu_MOREX_1H01G489100

Polymerase epsilon complex (3):
Horvu_MOREX_1H01G230900, Horvu_MOREX_3H01G140200, Horvu_MOREX_4H01G006600

Platform (7):
Horvu_MOREX_2H01G531900, Horvu_MOREX_2H01G581400, Horvu_MOREX_5H01G205100, Horvu_MOREX_5H01G612200, Horvu_MOREX_6H01G493300, Horvu_MOREX_6H01G557600, Horvu_MOREX_7H01G540800

Binding RPA complex (13):
Horvu_MOREX_1H01G135600, Horvu_MOREX_2H01G211900, Horvu_MOREX_2H01G464200, Horvu_MOREX_3H01G195800, Horvu_MOREX_3H01G228200, Horvu_MOREX_3H01G240600, Horvu_MOREX_4H01G366600, Horvu_MOREX_4H01G385700, Horvu_MOREX_4H01G440200, Horvu_MOREX_6H01G350900, Horvu_MOREX_6H01G508200, Horvu_MOREX_6H01G601800, Horvu_MOREX_7H01G596000

MapMan bin: Cell cycle organisation > DNA replication > elongation
Identifier: 13.2.3
Parent bin: Cell cycle organisation > DNA replication
Child terms with annotated genes: Cell cycle organisation > DNA replication > elongation > DNA polymerase alpha complex (5); Cell cycle organisation > DNA replication > elongation > DNA polymerase delta complex (5); Cell cycle organisation > DNA replication > elongation > DNA polymerase epsilon complex (3); Cell cycle organisation > DNA replication > elongation > DNA-tracking platform (7); Cell cycle organisation > DNA replication > elongation > single-stranded-DNA binding RPA complex (13)
